One subsystem of EMBL GEMs Aestuariivita atlantica 22II S11 z3, a genome-scale metabolic model of Aestuariivita atlantica 22II S11 z3: 11 reactions and 15 genes.
The model file names no subsystems; reactions are grouped by the subsystem or pathway that their identifiers have in BiGG, VMH, KEGG or MetaCyc, so a group may be only a fragment of its pathway.

reaction | equation | compartment | EC | gene rule | PMID
Alanine glyoxylate aminotransferase  irreversible | L-Alanine + Glyoxylate ⇌ Glycine + Pyruvate | cytosol | 2.6.1.44 | WP_050529242.1 | -
Glycine hydroxymethyltransferase, reversible | L-Serine + 5,6,7,8-Tetrahydrofolate ⇌ Glycine + H2O + 5,10-Methylenetetrahydrofolate | cytosol | 2.1.2.1 | WP_050528844.1 or WP_050528900.1 | -
Glycine C-acetyltransferase | Acetyl-CoA + Glycine ⇌ L-2-Amino-3-oxobutanoate + Coenzyme A | cytosol | 2.3.1.37 | WP_050529360.1 | -
D-serine dehydrogenase | Nicotinamide adenine dinucleotide phosphate + D-Serine ⇌ 2-Aminomalonate semialdehyde + H+ + Nicotinamide adenine dinucleotide phosphate - reduced | cytosol | - | WP_050532032.1 | -
L-serine dehydrogenase | Nicotinamide adenine dinucleotide phosphate + L-Serine ⇌ 2-Aminomalonate semialdehyde + H+ + Nicotinamide adenine dinucleotide phosphate - reduced | cytosol | 1.1.1.276 | WP_050532032.1 | -
Glycerate kinase | ATP + (R)-Glycerate → D-Glycerate 2-phosphate + ADP + H+ | cytosol | 2.7.1.31 | WP_050530495.1 | -
Phosphoglycerate dehydrogenase | 3-Phospho-D-glycerate + Nicotinamide adenine dinucleotide → 3-Phosphohydroxypyruvate + H+ + Nicotinamide adenine dinucleotide - reduced | cytosol | 1.1.1.95 | WP_050531041.1 or WP_050531212.1 | -
Phosphoserine transaminase | 3-Phosphohydroxypyruvate + L-Glutamate → 2-Oxoglutarate + O-Phospho-L-serine | cytosol | 2.6.1.52 | WP_050531042.1 | -
Phosphoserine phosphatase (L-serine) | H2O + O-Phospho-L-serine → Phosphate + L-Serine | cytosol | 3.1.3.3 | WP_050531044.1 | -
L-serine deaminase | L-Serine → Ammonium + Pyruvate | cytosol | 4.3.1.19 | WP_050530464.1 or WP_050531836.1 or WP_050532015.1 | -
L-threonine dehydrogenase | Nicotinamide adenine dinucleotide + L-Threonine → L-2-Amino-3-oxobutanoate + H+ + Nicotinamide adenine dinucleotide - reduced | cytosol | 1.1.1.103 | WP_050529361.1 or WP_050529870.1 | -

Genes: WP_050529242.1, WP_050532032.1, WP_050528844.1, WP_050528900.1, WP_050529360.1, WP_050530495.1, WP_050531041.1, WP_050531212.1, WP_050531042.1, WP_050531044.1, WP_050530464.1, WP_050531836.1, WP_050532015.1, WP_050529361.1, WP_050529870.1

Subsystem: Glycine and Serine Metabolism